One subsystem of EMBL GEMs Acinetobacter kookii ANC 4667, a genome-scale metabolic model of Acinetobacter kookii ANC 4667: 24 reactions and 17 genes.
The model file names no subsystems; reactions are grouped by the subsystem or pathway that their identifiers have in BiGG, VMH, KEGG or MetaCyc, so a group may be only a fragment of its pathway.

1. GlcNAc-anhMurNAc transport in via proton symport (periplasm)
   N-Acetyl-D-glucosamine(anhydrous)N-Acetylmuramic acid [periplasm] + H+ [periplasm] -> N-Acetyl-D-glucosamine(anhydrous)N-Acetylmuramic acid [cytosol] + H+ [cytosol]
   Genes: WP_092818543.1 or WP_092819774.1

2. N-Acetyl-D-glucosamine(anhydrous)N-Acetylmuramyl beta -1,4-N-acetylglucosaminidase
   N-Acetyl-D-glucosamine(anhydrous)N-Acetylmuramic acid + H2O -> N-Acetyl-D-glucosamine + 1,6-anhydrous-N-Acetylmuramate  (cytosol)
   Genes: WP_092820846.1

3. N-acetylglucosamine kinase, EC 2.7.1.59
   N-Acetyl-D-glucosamine + ATP -> N-Acetyl-D-glucosamine 6-phosphate + ADP + H+  (cytosol)

4. 1,6-anhydrous-N-Acetylmuramate kinase
   1,6-anhydrous-N-Acetylmuramate + ATP + H2O -> N-acetylmuramate 6-phosphate + ADP + H+  (cytosol)
   Genes: WP_092820918.1

5. Murein D,D-endopeptidase (murein5px4p) (periplasm)
   H2O + Two disacharide linked murein units, pentapeptide crosslinked tetrapeptide (A2pm->D-ala) (middle of chain) -> Two linked disacharide pentapeptide and tetrapeptide murein units (uncrosslinked, middle of chain)  (periplasm)
   Genes: WP_092819204.1

6. Murein D,D-endopeptidase (murein4px4px4p) (periplasm)
   H2O + Three disacharide linked murein units (tetrapeptide crosslinked tetrapeptide (A2pm->D-ala) & tetrapeptide corsslinked tetrapeptide (A2pm->D-ala)) (middle of chain) -> Three disacharide linked murein units (tetrapeptide crosslinked tetrapeptide (A2pm->D-ala), one uncrosslinked tetrapaptide) (middle of chain)  (periplasm)
   Genes: WP_092819204.1

7. Murein lytic transglycosylase (murein4px4p4p) (periplasm)
   Three disacharide linked murein units (tetrapeptide crosslinked tetrapeptide (A2pm->D-ala), one uncrosslinked tetrapaptide) (middle of chain) -> N-Acetyl-D-glucosamine(anhydrous)N-Acetylmuramyl-tetrapeptide + Two disacharide linked murein units, tetrapeptide corsslinked tetrapeptide (A2pm->D-ala) (middle of chain)  (periplasm)
   Genes: WP_092818689.1 or WP_092818692.1 or WP_092819869.1 or WP_092819921.1 or WP_092821126.1

8. GlcNAc-anhMurNAc tetrapeptide transport in via proton symport (periplasm)
   N-Acetyl-D-glucosamine(anhydrous)N-Acetylmuramyl-tetrapeptide [periplasm] + H+ [periplasm] -> N-Acetyl-D-glucosamine(anhydrous)N-Acetylmuramyl-tetrapeptide [cytosol] + H+ [cytosol]
   Genes: WP_092818543.1 or WP_092819774.1

9. N-Acetyl-D-glucosamine(anhydrous)N-Acetylmuramyl-tetrapeptide amidase
   N-Acetyl-D-glucosamine(anhydrous)N-Acetylmuramyl-tetrapeptide + H2O -> L-alanine-D-glutamate-meso-2,6-diaminoheptanedioate-D-alanine + N-Acetyl-D-glucosamine(anhydrous)N-Acetylmuramic acid  (cytosol)
   Genes: WP_092820609.1

10. UDP-N-acetylmuramate:L-alanyl-gamma-D-glutamyl-meso-diaminopimelate-D-alanine ligase
   L-alanine-D-glutamate-meso-2,6-diaminoheptanedioate-D-alanine + ATP + UDP-N-acetylmuramate -> ADP + H+ + Phosphate + UDP-N-acetylmuramoyl-L-alanyl-D-gamma-glutamyl-meso-2,6-diaminopimelate-D-alanine  (cytosol)
   Genes: WP_092820925.1

11. UDP-N-acetylmuramoyl-L-alanyl-D-gamma-glutamyl-meso-2,6-diaminopimelate-D-alanine L,D-carboxypeptidase
   H2O + UDP-N-acetylmuramoyl-L-alanyl-D-gamma-glutamyl-meso-2,6-diaminopimelate-D-alanine -> D-Alanine + UDP-N-acetylmuramoyl-L-alanyl-D-gamma-glutamyl-meso-2,6-diaminopimelate  (cytosol)

12. N-Acetyl-D-glucosamine(anhydrous)N-Acetylmuramyl-tetrapeptide beta -1,4-N-acetylglucosaminidase
   N-Acetyl-D-glucosamine(anhydrous)N-Acetylmuramyl-tetrapeptide + H2O -> N-Acetyl-D-glucosamine + 1,6-anhydrous-N-Acetylmuramyl-tetrapeptide  (cytosol)
   Genes: WP_092820846.1

13. Anhydrous-N-Acetylmuramyl-tetrapeptide amidase
   1,6-anhydrous-N-Acetylmuramyl-tetrapeptide + H2O -> L-alanine-D-glutamate-meso-2,6-diaminoheptanedioate-D-alanine + 1,6-anhydrous-N-Acetylmuramate  (cytosol)
   Genes: WP_092820609.1

14. Murein D,D-endopeptidase (murein4px4p) (periplasm)
   H2O + Two disacharide linked murein units, tetrapeptide corsslinked tetrapeptide (A2pm->D-ala) (middle of chain) -> Two linked disacharide tetrapeptide murein units (uncrosslinked, middle of chain)  (periplasm)
   Genes: WP_092819204.1

15. Murein lytic transglycosylase (murein4p4p) (periplasm)
   Two linked disacharide tetrapeptide murein units (uncrosslinked, middle of chain) -> 2 N-Acetyl-D-glucosamine(anhydrous)N-Acetylmuramyl-tetrapeptide  (periplasm)
   Genes: WP_092818689.1 or WP_092818692.1 or WP_092819869.1 or WP_092819921.1 or WP_092821126.1

16. Murein L,D-endopeptidase (murein3px3p) (periplasm)
   H2O + Two disacharide linked murein units, tripeptide crosslinked tripeptide (A2pm->A2pm) (middle of chain) -> Two linked disacharide tripeptide murein units (uncrosslinked, middle of chain)  (periplasm)
   Genes: WP_092818436.1 or WP_092818650.1 or WP_092819491.1 or WP_092819512.1 or WP_092820524.1

17. Murein lytic transglycosylase (murein3p3p) (periplasm)
   Two linked disacharide tripeptide murein units (uncrosslinked, middle of chain) -> 2 N-Acetyl-D-glucosamine(anhydrous)N-Acetylmuramyl-tripeptide  (periplasm)
   Genes: WP_092818689.1 or WP_092818692.1 or WP_092819869.1 or WP_092819921.1 or WP_092821126.1

18. GlcNAc-anhMurNAc tripeptide transport in via proton symport (periplasm)
   N-Acetyl-D-glucosamine(anhydrous)N-Acetylmuramyl-tripeptide [periplasm] + H+ [periplasm] -> N-Acetyl-D-glucosamine(anhydrous)N-Acetylmuramyl-tripeptide [cytosol] + H+ [cytosol]
   Genes: WP_092818543.1 or WP_092819774.1

19. N-Acetyl-D-glucosamine(anhydrous)N-Acetylmuramyl-tripeptide amidase
   N-Acetyl-D-glucosamine(anhydrous)N-Acetylmuramyl-tripeptide + H2O -> L-alanine-D-glutamate-meso-2,6-diaminoheptanedioate + N-Acetyl-D-glucosamine(anhydrous)N-Acetylmuramic acid  (cytosol)
   Genes: WP_092820609.1

20. UDP-N-acetylmuramate:L-alanyl-gamma-D-glutamyl-meso-diaminopimelate ligase
   L-alanine-D-glutamate-meso-2,6-diaminoheptanedioate + ATP + UDP-N-acetylmuramate -> ADP + H+ + Phosphate + UDP-N-acetylmuramoyl-L-alanyl-D-gamma-glutamyl-meso-2,6-diaminopimelate  (cytosol)
   Genes: WP_092820925.1

21. N-Acetyl-D-glucosamine(anhydrous)N-Acetylmuramyl-tripeptide beta -1,4-N-acetylglucosaminidase
   N-Acetyl-D-glucosamine(anhydrous)N-Acetylmuramyl-tripeptide + H2O -> N-Acetyl-D-glucosamine + 1,6-anhydrous-N-Acetylmuramyl-tripeptide  (cytosol)
   Genes: WP_092820846.1

22. Anhydrous-N-Acetylmuramyl-tripeptide amidase
   1,6-anhydrous-N-Acetylmuramyl-tripeptide + H2O -> L-alanine-D-glutamate-meso-2,6-diaminoheptanedioate + 1,6-anhydrous-N-Acetylmuramate  (cytosol)
   Genes: WP_092820609.1

23. Murein L,D-endopeptidase (murein5px3p) (periplasm)
   H2O + Two disacharide linked murein units, pentapeptide corsslinked tripeptide (A2pm->A2pm) (middle of chain) -> Two linked disacharide pentapeptide and tripeptide murein units (uncrosslinked, middle of chain)  (periplasm)
   Genes: WP_092818436.1 or WP_092818650.1 or WP_092819491.1 or WP_092819512.1 or WP_092820524.1

24. Murein lytic transglycosylase (murein4p3p) (periplasm)
   Two linked disacharide tetrapeptide and tripeptide murein units (uncrosslinked, middle of chain) -> N-Acetyl-D-glucosamine(anhydrous)N-Acetylmuramyl-tripeptide + N-Acetyl-D-glucosamine(anhydrous)N-Acetylmuramyl-tetrapeptide  (periplasm)
   Genes: WP_092818689.1 or WP_092818692.1 or WP_092819869.1 or WP_092819921.1 or WP_092821126.1

Genes: WP_092820609.1, WP_092820846.1, WP_092818543.1, WP_092819774.1, WP_092820918.1, WP_092819204.1, WP_092818436.1, WP_092818650.1, WP_092819491.1, WP_092819512.1, WP_092820524.1, WP_092818689.1, WP_092818692.1, WP_092819869.1, WP_092819921.1, WP_092821126.1, WP_092820925.1

Subsystem: Murein Recycling